Organism: Caballeronia glathei. Proteins placed by automatic annotation (unreviewed entries).

Sub-pathway: formate from formaldehyde (H(4)MPT route)
Step 3 of 5: methenyltetrahydromethanopterin cyclohydrolase (EC 3.5.4.27). Genes: mch (BG61_24715, A0A069PT52)
  5,10-methenyl-5,6,7,8-tetrahydromethanopterin + H2O = N(5)-formyl-5,6,7,8-tetrahydromethanopterin + H(+) [RHEA:19053]
Step 4 of 5: formylmethanofuran--tetrahydromethanopterin N-formyltransferase (EC 2.3.1.101). Genes: ffsA (BG61_08915, A0A069PP81), ffsA (BG61_24965, A0A069PU71)
  N-formylmethanofuran + 5,6,7,8-tetrahydromethanopterin + H(+) = N(5)-formyl-5,6,7,8-tetrahydromethanopterin + methanofuran [RHEA:18061]

Pathway: formaldehyde degradation (one-carbon metabolism) in Caballeronia glathei.
